7,8-dihydroneopterin triphosphate biosynthesis in Tsukamurella spumae

Class: Cofactor biosynthesis. Proteins placed by automatic annotation (unreviewed entries).

Sub-pathway: 7,8-dihydroneopterin triphosphate from GTP
Step 1 of 1: GTP cyclohydrolase I (EC 3.5.4.16). Genes: folE (HF999_01865, A0A846WXY3)
  GTP + H2O = 7,8-dihydroneopterin 3'-triphosphate + formate + H(+) [RHEA:17473]
